A KEGG organism pathway
Organism: Neisseria bacilliformis (Prokaryotes > Bacteria > Betaproteobacteria > Neisseria)
The steps and any description are KEGG's general ones. This genome's genes are matched to them by orthology.

## Genes
- mfd (H3L91_08085): transcription-repair coupling factor [K03723; EC 5.6.2.4]
- uvrA (H3L91_09455): excinuclease ABC subunit UvrA [K03701]
- uvrB (H3L91_00235): excinuclease ABC subunit B [K03702]
- uvrC (H3L91_06720): excinuclease ABC subunit UvrC [K03703]
- H3L91_02100: UvrD-helicase domain-containing protein [K03657; EC 5.6.2.4]
- polA (H3L91_06355): DNA polymerase I [K02335; EC 2.7.7.7]
- ligA (H3L91_09280): NAD-dependent DNA ligase LigA [K01972; EC 6.5.1.2]

The pathway described above: Nucleotide excision repair - Neisseria bacilliformis
KEGG pathway nbc03420
Class: Genetic Information Processing > Replication and repair

Nucleotide excision repair (NER) is a mechanism to recognize and repair bulky DNA damage caused by compounds, environmental carcinogens, and exposure to UV-light. In humans hereditary defects in the NER pathway are linked to at least three diseases: xeroderma pigmentosum (XP), Cockayne syndrome (CS), and trichothiodystrophy (TTD). The repair of damaged DNA involves at least 30 polypeptides within two different sub-pathways of NER known as transcription-coupled repair (TCR-NER) and global genome repair (GGR-NER). TCR refers to the expedited repair of lesions located in the actively transcribed strand of genes by RNA polymerase II (RNAP II). In GGR-NER the first step of damage recognition involves XPC-hHR23B complex together with XPE complex (in prokaryotes, uvrAB complex). The following steps of GGR-NER and TCR-NER are similar.
